cycloartenol biosynthesis

Organism: Cucumis melo
Source: MuskmelonCyc enzyme list, placed on PMN pathways by enzyme name (computationally predicted pathway/genome database)

Identifier: PWY-8028
Pathway class: Sterol Biosynthesis; Triterpenoid Biosynthesis
Linked pathways: cycloartenol -> ergosterol biosynthesis II; (3S)-2,3-epoxy-2,3-dihydrosqualene -> epoxysqualene biosynthesis
Evidence in the reference record: experimental
References: PMID 18154734

Summary (from the reference record of this pathway):
Oxidosqualene cyclases (OSCs) are among the most conserved sterol bosynthetic enzymes at the sequence level, and homologues have been detected in all species capable of sterol synthesis. There are two main types of sterols-producing OSCs based on the end product of the cyclization: EC 5.4.99.7, lanosterol synthase, which is found in animals, fungi, choanozoa, trypanosomatids, dinoflagellates, and some bacteria such as Methylococcus capsulatus; and EC 5.4.99.8, cycloartenol synthase, which is found in higher plants, red and green algae, amoebozoa, diatoms, euglenids, heterolobosea and some bacteria such as Stigmatella aurantiaca (see cycloartenol biosynthesis) [PMID 12519197, 24596261]. A rare third type is EC 5.4.99.47, parkeol synthase [PMID 21526825]. The reaction catalyzed by OSCs is remarkably complex [PMID 16754609]. The key steps in the cyclization include: 1. Positioning of squalene 2,3-epoxide in a prefolded configuration within the active site. 2. Protonation of the epoxide group by a catalytic acid. 3. Ring formation, during which cation intermediates are stabilized by cation–π interactions with aromatic residues of the active site, followed by migration of the cation out to C20. 4. Skeletal rearrangement via hydride- and methyl-shifts (largely spontaneous) as the proton migrates back to a region of high π-electron density around the B/C rings. 5. Deprotonation by basic residues to quench the final protosteryl cation; the position of the deprotonation determines the OSC product (lanosterol versus cycloartenol). It has been proposed that the ancestral sterol biosynthesis pathway produced cycloartenol as a final product, and that the evolution of the pathway beyond cycloartenol took place only as a result of the rising concentrations of oxygen in the atmosphere following the onset of photosynthesis [PMID 9383366].

Reactions in order:
1. (3S)-2,3-epoxy-2,3-dihydrosqualene => cycloartenol (EC 5.4.99.8; CYCLOARTENOL-SYNTHASE-RXN)
   enzyme: cycloartenol synthase, encoded by MELO3C024270.2, MELO3C029738.2

Genes (2): MELO3C024270.2, MELO3C029738.2
